One subsystem of EMBL GEMs Caballeronia sordidicola, a genome-scale metabolic model of Caballeronia sordidicola: 10 reactions and 6 genes.
The model file names no subsystems; reactions are grouped by the subsystem or pathway that their identifiers have in BiGG, VMH, KEGG or MetaCyc, so a group may be only a fragment of its pathway.

1. Aldehyde dehydrogenase  propanal  NAD
   H2O + NAD+ + Propanal -> 2 H+ + NADH + Propionate (n-C3:0)  (cytosol)
   Genes: WP_060819454.1

2. Aldehyde dehydrogenase  aminoacetaldehyde  NAD
   H2O + NAD+ + Aminoacetaldehyde -> Glycine + H+ + NADH  (cytosol)
   Genes: WP_060819454.1

3. Aldehyde dehydrogenase  hexanal  NAD, EC 1.2.1.3, 1.2.1.36, 1.2.1.48
   H2O + NAD+ + Hexanal -> 2 H+ + Hexanoate (n-C6:0) + NADH  (cytosol)
   Genes: WP_060819454.1

4. FORAMD, EC 3.5.1.49
   H2O + Formamide -> Formate + Ammonium  (cytosol)
   Genes: WP_060817109.1

5. Galactarate dehydratase, EC 4.2.1.42
   D Galactarate -> H2O + 5 Dehydro 4 deoxy D glucarate  (cytosol)
   Genes: WP_060856771.1

6. 5 dehydro 4 deoxyglucarate aldolase, EC 4.1.2.20
   5 Dehydro 4 deoxy D glucarate -> Pyruvate + 2 Hydroxy 3 oxopropanoate  (cytosol)

7. 2 hydroxy 3 oxopropionate reductase  NAD, EC 1.1.1, 1.1.1.60
   (R)-Glycerate + NAD+ <-> H+ + NADH + 2 Hydroxy 3 oxopropanoate  (cytosol)

8. Glucarate dehydratase, EC 4.2.1.40
   D-Glucarate -> H2O + 5 Dehydro 4 deoxy D glucarate  (cytosol)
   Genes: WP_060818404.1

9. Glyoxalate carboligase, EC 4.1.1.47
   2 Glyoxylate + H+ -> CO2 + 2 Hydroxy 3 oxopropanoate  (cytosol)
   Genes: WP_082850474.1

10. Tartrate decarboxylase, EC 4.1.1.73
   H+ + L-tartrate -> CO2 + (R)-Glycerate  (cytosol)
   Genes: WP_060818061.1

Genes: WP_060819454.1, WP_060817109.1, WP_060856771.1, WP_060818404.1, WP_082850474.1, WP_060818061.1

Subsystem: Carbohydrates and related molecules